Cyanoamino acid metabolism - Ectothiorhodospira haloalkaliphila
KEGG pathway hhc00460
Organism: Ectothiorhodospira haloalkaliphila (Prokaryotes > Bacteria > other Gammaproteobacteria > Ectothiorhodospira)
Projected from a reference pathway through KEGG orthologs, so not all of it need apply to this organism.
Only part of this genome's gene assignments is listed here.
Class: Metabolism > Metabolism of other amino acids

Reactions:
  3-Cyano-L-alanine => gamma-Glutamyl-beta-cyanoalanine. 3-Cyano-L-alanine + L-Glutamate <=> gamma-Glutamyl-beta-cyanoalanine + H2O (R03970, EC 2.3.2.2). Catalysed by gamma-glutamyltranspeptidase / glutathione hydrolase: M911_05760, M911_05770.
  3-Aminopropiononitrile => gamma-Glutamyl-beta-aminopropiononitrile. 3-Aminopropiononitrile + L-Glutamate <=> gamma-Glutamyl-beta-aminopropiononitrile + H2O (R03971, EC 2.3.2.2). Catalysed by gamma-glutamyltranspeptidase / glutathione hydrolase: M911_05760, M911_05770.
  Glycine <=> L-Serine. 5,10-Methylenetetrahydrofolate + Glycine + H2O <=> Tetrahydrofolate + L-Serine (R00945, EC 2.1.2.1). Catalysed by glycine hydroxymethyltransferase: glyA (M911_08550).
